Pyrimidine metabolism in Candidatus Methylopumilus turicensis
Subsystem of KBase model GCF_000953015.1, a genome-scale metabolic model of Candidatus Methylopumilus turicensis. It holds 26 reactions and 25 genes.
The model file names no subsystems; reactions are grouped by the subsystem or pathway that their identifiers have in BiGG, VMH, KEGG or MetaCyc, so a group may be only a fragment of its pathway.

- ATP + CMP + H+ <=> ADP + CDP in the cytosol. ATP:CMP phosphotransferase (EC 2.7.4.14, 2.7.4.25), encoded by BN1209_RS02940. KEGG R00512.
- ATP + CDP <=> ADP + CTP in the cytosol. ATP:CDP phosphotransferase (EC 2.7.4.6), encoded by BN1209_RS04000. KEGG R00570.
- ATP + NH3 + UTP <=> ADP + Phosphate + CTP + 2 H+ in the cytosol. UTP:ammonia ligase(ADP-forming) (EC 6.3.4.2), encoded by BN1209_RS02770. KEGG R00571.
- H2O + CTP + H+ => NH3 + UTP in the cytosol. CTP aminohydrolase (EC 3.5.4.13), encoded by BN1209_RS02880. KEGG R00568.
- H2O + ATP + L-Glutamine + UTP => ADP + Phosphate + L-Glutamate + CTP + 2 H+ in the cytosol. UTP:L-glutamine amido-ligase (ADP-forming) (EC 6.3.4.2), encoded by BN1209_RS02770. KEGG R00573.
- CTP + trdrd => H2O + dCTP + trdox in the cytosol. 2'-Deoxyuridine 5'-triphosphate:oxydized-thioredoxin 2'-oxidoreductase (EC 1.17.4.2), no gene assigned. KEGG R02022.
- ATP + dCDP <=> ADP + dCTP in the cytosol. ATP:dCDP phosphotransferase (EC 2.7.4.6), encoded by BN1209_RS04000. KEGG R02326.
- H2O + H+ + dCTP => NH3 + dUTP in the cytosol. dCTP aminohydrolase (EC 3.5.4.13), encoded by BN1209_RS02880. KEGG R02325.
- ATP + dUDP <=> ADP + dUTP in the cytosol. ATP:dUDP phosphotransferase (EC 2.7.4.6), encoded by BN1209_RS04000. KEGG R02331.
- H2O + dUTP => PPi + 2 H+ + dUMP in the cytosol. dUTP nucleotidohydrolase (EC 3.6.1.19, 3.6.1.23), encoded by BN1209_RS01360. KEGG R02100.
- H2O + dUMP => Phosphate + Deoxyuridine in the cytosol. 2'-Deoxyuridine 5'-monophosphate phosphohydrolase (EC 3.1.3.5), encoded by BN1209_RS05265. KEGG R02102.
- 5-10-Methylenetetrahydrofolate + dUMP => dTMP + Dihydrofolate in the cytosol. 5,10-Methylenetetrahydrofolate:dUMP C-methyltransferase (EC 2.1.1.45), encoded by BN1209_RS02865. KEGG R02101.
- ATP + H+ + dTMP <=> ADP + dTDP in the cytosol. ATP:dTMP phosphotransferase (EC 2.7.4.12, 2.7.4.13, 2.7.4.9), encoded by BN1209_RS04375. KEGG R02094.
- ATP + dTDP <=> ADP + TTP in the cytosol. ATP:dTDP phosphotransferase (EC 2.7.4.6), encoded by BN1209_RS04000. KEGG R02093.
- NADPH + H+ + trdox <=> NADP + trdrd in the cytosol. NADPH:oxidized-thioredoxin oxidoreductase (EC 1.6.4.5, 1.8.1.9), encoded by BN1209_RS03405. KEGG R02016.
- ATP + UDP <=> ADP + UTP in the cytosol. ATP:UDP phosphotransferase (EC 2.7.4.6), encoded by BN1209_RS04000. KEGG R00156.
- ATP + H+ + dCMP <=> ADP + dCDP in the cytosol. ATP:dCMP phosphotransferase (EC 2.7.4.14, 2.7.4.25), encoded by BN1209_RS02940. KEGG R01665.
- PRPP + Orotate => PPi + H+ + Orotidylic acid in the cytosol. Orotidine-5'-phosphate:diphosphate phospho-alpha-D-ribosyl-transferase (EC 2.4.2.10), encoded by BN1209_RS08580. KEGG R01870.
- H+ + Orotidylic acid => CO2 + UMP in the cytosol. orotidine-5'-phosphate carboxy-lyase (UMP-forming) (EC 4.1.1.23), encoded by BN1209_RS02915. KEGG R00965.
- ATP + H+ + UMP => ADP + UDP in the cytosol. ATP:UMP phosphotransferase (EC 2.7.4.14, 2.7.4.22, 2.7.4.4), no gene assigned. KEGG R00158.
- H2O + S-Dihydroorotate <=> H+ + N-Carbamoyl-L-aspartate in the cytosol. (S)-Dihydroorotate amidohydrolase (EC 3.5.2.3), encoded by BN1209_RS02355 and BN1209_RS07655. KEGG R01993.
- ITP + Cytidine <=> CMP + H+ + IDP in the cytosol. ITP:cytidine 5'-phosphotransferase (EC 2.7.1.48), encoded by BN1209_RS02940. KEGG R00962.
- Uracil + ribose-5-phosphate => H2O + Pseudouridine 5'-phosphate in the cytosol. uracil hydro-lyase (adding D-ribose 5-phosphate;pseudouridine-5'-phosphate-forming) (EC 3.2.-.-, 4.2.1.70), encoded by (BN1209_RS00275 and BN1209_RS04905 and BN1209_RS08310) or (BN1209_RS04575 and BN1209_RS02205 and BN1209_RS04060 and BN1209_RS03110 and BN1209_RS03295). KEGG R01055.
- Uracil + PRPP => PPi + H+ + UMP in the cytosol. UMP:diphosphate phospho-alpha-D-ribosyltransferase (EC 2.4.2.9), encoded by BN1209_RS02365. KEGG R00966.
- H2O + 2 ATP + L-Glutamine + H2CO3 => 2 ADP + Phosphate + L-Glutamate + 2 H+ + Carbamoylphosphate in the cytosol. hydrogen-carbonate:L-glutamine amido-ligase (ADP-forming, carbamate-phosphorylating) (EC 6.3.5.5), encoded by BN1209_RS06415 and BN1209_RS06410. KEGG R00575.
- L-Aspartate + Carbamoylphosphate => Phosphate + H+ + N-Carbamoyl-L-aspartate in the cytosol. Carbamoyl-phosphate:L-aspartate carbamoyltransferase (EC 2.1.3.2), encoded by BN1209_RS02360. KEGG R01397.

Genes: BN1209_RS02940, BN1209_RS04000, BN1209_RS02915, BN1209_RS08580, BN1209_RS02355, BN1209_RS07655, BN1209_RS00275, BN1209_RS04905, BN1209_RS08310, BN1209_RS04575, BN1209_RS02205, BN1209_RS04060, BN1209_RS03110, BN1209_RS03295, BN1209_RS02365, BN1209_RS02770, BN1209_RS02360, BN1209_RS02880, BN1209_RS06415, BN1209_RS06410, BN1209_RS05265, BN1209_RS01360, BN1209_RS04375, BN1209_RS03405, BN1209_RS02865